Glycine, serine, alanine, and threonine metabolism in Thalassospira australica NP3b2
Subsystem of EMBL GEMs Thalassospira australica NP3b2, a genome-scale metabolic model of Thalassospira australica NP3b2. It holds 3 reactions and 3 genes.
The model file names no subsystems; reactions are grouped by the subsystem or pathway that their identifiers have in BiGG, VMH, KEGG or MetaCyc, so a group may be only a fragment of its pathway.

- L-Homoserine + NAD+ <=> L-Aspartate 4-semialdehyde + H+ + NADH in the cytosol. HSDx (EC 1.1.1.3), encoded by WP_033067249.1.
- L-Allo-threonine => Acetaldehyde + Glycine in the cytosol. L-allo-Threonine Aldolase (EC 4.1.2.5), encoded by WP_033069167.1 or WP_033069720.1.
- L-Threonine => Acetaldehyde + Glycine in the cytosol. Threonine aldolase (EC 4.1.2.5), encoded by WP_033069167.1 or WP_033069720.1.

Genes: WP_033067249.1, WP_033069167.1, WP_033069720.1